Organism: Citrus clementina
Source: MapMan bin assignment (PLAZA 5.0)

Genes assigned to this bin (2):
- LOC18049149 (nucleoside diphosphate kinase 2, chloroplastic)
- LOC18049588 (nucleoside diphosphate kinase 3)

MapMan bin: Nucleotide metabolism > deoxynucleotides > salvage pathway > nucleoside diphosphate kinase
Identifier: 6.3.2.4
Parent bin: Nucleotide metabolism > deoxynucleotides > salvage pathway
